Pathway: RNA polymerase - Caldithrix abyssi
KEGG pathway caby03020
Organism: Caldithrix abyssi (Prokaryotes > Bacteria > Calditrichota > Caldithrix)
The steps and any description are KEGG's general ones. This genome's genes are matched to them by orthology.
Class: Genetic Information Processing > Transcription

## Genes
  rpoA (Cabys_928): rpoA DNA-directed RNA polymerase subunit alpha [K03040; EC 2.7.7.6]
  rpoB (Cabys_895): rpoB DNA-directed RNA polymerase subunit beta [K03043; EC 2.7.7.6]
  rpoC (Cabys_896): rpoC DNA-directed RNA polymerase subunit beta' [K03046; EC 2.7.7.6]
